Organism: Oryza sativa Kitaake
Source: MapMan bin assignment (PLAZA 5.0)

Genes assigned to this bin (2):
- OsKitaake04g319300
- OsKitaake04g132000

MapMan bin: Cell wall organisation > cellulose > cellulose synthase complex (CSC) > microtubule-dependent CSC insertion > microtubule-interacting protein (CC)
Identifier: 21.1.1.4.1
Parent bin: Cell wall organisation > cellulose > cellulose synthase complex (CSC) > microtubule-dependent CSC insertion
